One subsystem of EMBL GEMs Virgibacillus alimentarius J18T, a genome-scale metabolic model of Virgibacillus alimentarius J18T: 11 reactions and 15 genes.
The model file names no subsystems; reactions are grouped by the subsystem or pathway that their identifiers have in BiGG, VMH, KEGG or MetaCyc, so a group may be only a fragment of its pathway.

- Glycerol 3-phosphate + Ubiquinone-8 => Dihydroxyacetone phosphate + Ubiquinol-8 in the cytosol. Glycerol-3-phosphate dehydrogenase (ubiquinone-8), encoded by WP_029270388.1.
- Glycerol 3-phosphate + Menaquinone 8 => Dihydroxyacetone phosphate + Menaquinol 8 in the cytosol. Glycerol-3-phosphate dehydrogenase (menaquinone-8), encoded by WP_029270388.1.
- L-Lactate + Ubiquinone-8 => Pyruvate + Ubiquinol-8 in the cytosol. L-Lactate dehydrogenase (ubiquinone) (EC 1.1.2.3), encoded by WP_051681445.1 or (WP_029269960.1 and WP_029269962.1 and WP_029269964.1).
- L-Lactate + Menaquinone 8 => Menaquinol 8 + Pyruvate in the cytosol. L-Lactate dehydrogenase (menaquinone) (EC 1.1.2.3), encoded by WP_051681445.1 or (WP_029269960.1 and WP_029269962.1 and WP_029269964.1).
- H+ + Menaquinone 8 + NADH => Menaquinol 8 + NAD+ in the cytosol. NADH dehydrogenase (menaquinone-8 & 0 protons), encoded by WP_029268067.1.
- H+ + NADPH + Ubiquinone-8 => NADP+ + Ubiquinol-8 in the cytosol. NADPH Quinone Reductase (Ubiquinone-8), encoded by WP_029270282.1.
- H+ + Menaquinone 8 + NADPH => Menaquinol 8 + NADP+ in the cytosol. NADPH Quinone Reductase (Menaquinone-8), encoded by WP_029268067.1.
- H+ + NADPH + Ubiquinone => NADP+ + Ubiquinol in the cytosol. QRr, encoded by WP_029267114.1.
- H+ + NADPH + Oxidized thioredoxin => NADP+ + Reduced thioredoxin in the cytosol. Thioredoxin reductase (NADPH) (EC 1.8.1.9), encoded by WP_029267520.1 or WP_029269571.1 or WP_029269925.1 or WP_029270352.1 or WP_029270830.1 or WP_029271290.1 or WP_084179049.1.
- 2-Demethylmenaquinol 8 [cytosol] + Dimethyl sulfoxide [extracellular space] => 2-Demethylmenaquinone 8 [cytosol] + Dimethyl sulfide [extracellular space] + H2O [extracellular space]. Dimethyl sulfoxide reductase (Demethylmenaquinol 8), no gene assigned.
- 2-Demethylmenaquinone 8 + Glycerol 3-phosphate => 2-Demethylmenaquinol 8 + Dihydroxyacetone phosphate in the cytosol. Glycerol-3-phosphate dehydrogenase (demethylmenaquinone-8) (EC 1.1.99.5), encoded by WP_029270388.1.

Genes: WP_029270388.1, WP_051681445.1, WP_029269960.1, WP_029269962.1, WP_029269964.1, WP_029268067.1, WP_029270282.1, WP_029267114.1, WP_029267520.1, WP_029269571.1, WP_029269925.1, WP_029270352.1, WP_029270830.1, WP_029271290.1, WP_084179049.1

Subsystem: Oxidative Phosphorylation